Purine metabolism - Methanocella paludicola
KEGG pathway mpd00230
Organism: Methanocella paludicola (Prokaryotes > Archaea > Methanobacteriota > Methanocella)
Derived from the reference map by orthology, which does not show that the pathway is active here.
Class: Metabolism > Nucleotide metabolism

Adenine ribonucleotide biosynthesis, IMP => ADP,ATP (module M00049, complete in this genome)
1) IMP => N6-(1,2-Dicarboxyethyl)-AMP. GTP + IMP + L-Aspartate <=> GDP + Orthophosphate + N6-(1,2-Dicarboxyethyl)-AMP (R01135, EC 6.3.4.4). Catalysed by adenylosuccinate synthase: purA (MCP_0279).
2) N6-(1,2-Dicarboxyethyl)-AMP => AMP. N6-(1,2-Dicarboxyethyl)-AMP <=> Fumarate + AMP (R01083, EC 4.3.2.2). Catalysed by adenylosuccinate lyase: purB (MCP_2428).
3) AMP <=> ADP. ATP + AMP <=> 2 ADP (R00127, EC 2.7.4.3). Catalysed by adenylate kinase: adk (MCP_2245); adenylate kinase: MCP_1005.
4) ADP <=> ATP. ATP + NDP <=> ADP + Nucleoside triphosphate (R00331, EC 2.7.4.6). Catalysed by nucleoside-diphosphate kinase: ndk (MCP_1038).

De novo purine biosynthesis, PRPP + glutamine => IMP (module M00048, partly present)
1) 5-Phospho-alpha-D-ribose 1-diphosphate + L-Glutamine => 5-Phosphoribosylamine. 5-Phosphoribosylamine + Diphosphate + L-Glutamate <=> L-Glutamine + 5-Phospho-alpha-D-ribose 1-diphosphate + H2O (R01072, EC 2.4.2.14). Catalysed by amidophosphoribosyltransferase: purF (MCP_2282).
2) 5-Phosphoribosylamine => 5'-Phosphoribosylglycinamide. ATP + 5-Phosphoribosylamine + Glycine <=> ADP + Orthophosphate + 5'-Phosphoribosylglycinamide (R04144, EC 6.3.4.13). Catalysed by phosphoribosylamine---glycine ligase: purD (MCP_2597).
3) 5'-Phosphoribosylglycinamide => 5'-Phosphoribosyl-N-formylglycinamide. Formate + ATP + 5'-Phosphoribosylglycinamide <=> ADP + Orthophosphate + 5'-Phosphoribosyl-N-formylglycinamide (R06974, EC 6.3.1.21). Catalysed by phosphoribosylglycinamide formyltransferase 2: purT-1 (MCP_2477), purT-2 (MCP_2878).
4) 5'-Phosphoribosyl-N-formylglycinamide => 2-(Formamido)-N1-(5'-phosphoribosyl)acetamidine. ATP + 5'-Phosphoribosyl-N-formylglycinamide + L-Glutamine + H2O <=> ADP + Orthophosphate + 2-(Formamido)-N1-(5'-phosphoribosyl)acetamidine + L-Glutamate (R04463, EC 6.3.5.3). Catalysed by phosphoribosylformylglycinamidine synthase subunit PurQ / glutaminase: purQ (MCP_1798); phosphoribosylformylglycinamidine synthase subunit PurSL: purL (MCP_1797).
5) 2-(Formamido)-N1-(5'-phosphoribosyl)acetamidine => Aminoimidazole ribotide. ATP + 2-(Formamido)-N1-(5'-phosphoribosyl)acetamidine <=> ADP + Orthophosphate + Aminoimidazole ribotide (R04208, EC 6.3.3.1). Catalysed by phosphoribosylformylglycinamidine cyclo-ligase: purM (MCP_2729).
6) Aminoimidazole ribotide => 5-Carboxyamino-1-(5-phospho-D-ribosyl)imidazole. Reaction R07404. No gene is listed for this step.
7) 5-Carboxyamino-1-(5-phospho-D-ribosyl)imidazole <=> 1-(5-Phospho-D-ribosyl)-5-amino-4-imidazolecarboxylate (R07405, EC 5.4.99.18). Catalysed by 5-(carboxyamino)imidazole ribonucleotide mutase: purE (MCP_0125).
8) 1-(5-Phospho-D-ribosyl)-5-amino-4-imidazolecarboxylate <=> 1-(5'-Phosphoribosyl)-5-amino-4-(N-succinocarboxamide)-imidazole. ATP + 1-(5-Phospho-D-ribosyl)-5-amino-4-imidazolecarboxylate + L-Aspartate <=> ADP + Orthophosphate + 1-(5'-Phosphoribosyl)-5-amino-4-(N-succinocarboxamide)-imidazole (R04591, EC 6.3.2.6). Catalysed by phosphoribosylaminoimidazole-succinocarboxamide synthase: purC (MCP_2558).
9) 1-(5'-Phosphoribosyl)-5-amino-4-(N-succinocarboxamide)-imidazole <=> 1-(5'-Phosphoribosyl)-5-amino-4-imidazolecarboxamide. 1-(5'-Phosphoribosyl)-5-amino-4-(N-succinocarboxamide)-imidazole <=> Fumarate + 1-(5'-Phosphoribosyl)-5-amino-4-imidazolecarboxamide (R04559, EC 4.3.2.2). Catalysed by adenylosuccinate lyase: purB.
10) 1-(5'-Phosphoribosyl)-5-amino-4-imidazolecarboxamide => 1-(5'-Phosphoribosyl)-5-formamido-4-imidazolecarboxamide. Formate + ATP + 1-(5'-Phosphoribosyl)-5-amino-4-imidazolecarboxamide <=> ADP + Orthophosphate + 1-(5'-Phosphoribosyl)-5-formamido-4-imidazolecarboxamide (R06975, EC 6.3.4.23). Catalysed by 5-formaminoimidazole-4-carboxamide-1-(beta)-D-ribofuranosyl 5'-monophosphate synthetase: purP-1 (MCP_2462), purP-2 (MCP_2481), purP-3 (MCP_2482).
11) 1-(5'-Phosphoribosyl)-5-formamido-4-imidazolecarboxamide <=> IMP. IMP + H2O <=> 1-(5'-Phosphoribosyl)-5-formamido-4-imidazolecarboxamide (R01127, EC 3.5.4.10). Catalysed by IMP cyclohydrolase: purO (MCP_2615).

Guanine ribonucleotide biosynthesis, IMP => GDP,GTP (module M00050, partly present)
1) IMP => Xanthosine 5'-phosphate. IMP + NAD+ + H2O <=> Xanthosine 5'-phosphate + NADH + H+ (R01130, EC 1.1.1.205). Catalysed by IMP dehydrogenase: guaB (MCP_2987).
2) Xanthosine 5'-phosphate => GMP. ATP + Xanthosine 5'-phosphate + Ammonia <=> AMP + Diphosphate + GMP (R01230, EC 6.3.5.2). Catalysed by GMP synthase (glutamine-hydrolysing): guaAB (MCP_0413), guaAA (MCP_2846). Alternatively: ATP + Xanthosine 5'-phosphate + L-Glutamine + H2O <=> AMP + Diphosphate + GMP + L-Glutamate (R01231, EC 6.3.5.2). Catalysed by GMP synthase (glutamine-hydrolysing): guaAB, guaAA.
3) GMP <=> GDP. Reaction R00332. No gene is listed for this step.
4) GDP <=> GTP. ATP + GDP <=> ADP + GTP (R00330, EC 2.7.4.6). Catalysed by nucleoside-diphosphate kinase: ndk.

Further reactions
- IMP => Inosine. IMP + H2O <=> Inosine + Orthophosphate (R01126, EC 3.1.3.5). Catalysed by 5'/3'-nucleotidase: surE (MCP_1321).
- AMP => Adenosine. AMP + H2O <=> Adenosine + Orthophosphate (R00183, EC 3.1.3.5). Catalysed by 5'/3'-nucleotidase: surE.
- GMP => Guanosine. GMP + H2O <=> Guanosine + Orthophosphate (R01227, EC 3.1.3.5). Catalysed by 5'/3'-nucleotidase: surE.
- D-Ribose 5-phosphate => 5-Phospho-alpha-D-ribose 1-diphosphate. ATP + D-Ribose 5-phosphate <=> AMP + 5-Phospho-alpha-D-ribose 1-diphosphate (R01049, EC 2.7.6.1). Catalysed by ribose-phosphate pyrophosphokinase: prs-1 (MCP_0349), prs-2 (MCP_2420).
- 1-(5'-Phosphoribosyl)-5-amino-4-imidazolecarboxamide <=> 5-Amino-4-imidazolecarboxyamide. 1-(5'-Phosphoribosyl)-5-amino-4-imidazolecarboxamide + Diphosphate <=> 5-Amino-4-imidazolecarboxyamide + 5-Phospho-alpha-D-ribose 1-diphosphate (R04378, EC 2.4.2.7). Catalysed by adenine phosphoribosyltransferase: apt (MCP_0400).
- dAMP <=> dADP. ATP + dAMP <=> ADP + dADP (R01547, EC 2.7.4.3). Catalysed by adenylate kinase: adk; adenylate kinase: MCP_1005.
- dADP <=> dATP. ATP + dADP <=> ADP + dATP (R01137, EC 2.7.4.6). Catalysed by nucleoside-diphosphate kinase: ndk.
- dAMP <=> Deoxyadenosine. dAMP + H2O <=> Deoxyadenosine + Orthophosphate (R02088, EC 3.1.3.5). Catalysed by 5'/3'-nucleotidase: surE.
- AMP <=> Adenine. AMP + Diphosphate <=> Adenine + 5-Phospho-alpha-D-ribose 1-diphosphate (R00190, EC 2.4.2.7). Catalysed by adenine phosphoribosyltransferase: apt.
- AMP => Adenine. AMP + Orthophosphate <=> Adenine + D-Ribose 1,5-bisphosphate (R10836, EC 2.4.2.57). Catalysed by AMP phosphorylase: MCP_0060.
- Xanthosine 5'-phosphate => Xanthosine. Xanthosine 5'-phosphate + H2O <=> Xanthosine + Orthophosphate (R02719, EC 3.1.3.5). Catalysed by 5'/3'-nucleotidase: surE.
- ATP => 3',5'-Cyclic AMP. ATP <=> 3',5'-Cyclic AMP + Diphosphate (R00089, EC 4.6.1.1). Catalysed by adenylate cyclase, class 2: cyaB (MCP_1710).
- ATP => dATP. ATP + Formate <=> dATP + CO2 + H2O (R11634, EC 1.1.98.6). Catalysed by ribonucleoside-triphosphate reductase (formate): nrdD (MCP_2828).
- dGDP <=> dGTP. ATP + dGDP <=> ADP + dGTP (R01857, EC 2.7.4.6). Catalysed by nucleoside-diphosphate kinase: ndk.
- dGTP => dGMP. dGTP + H2O <=> dGMP + Diphosphate (R01855, EC 3.6.1.-). Catalysed by XTP/dITP diphosphohydrolase: MCP_2920.
- dGMP <=> Deoxyguanosine. dGMP + H2O <=> Deoxyguanosine + Orthophosphate (R01968, EC 3.1.3.5). Catalysed by 5'/3'-nucleotidase: surE.
- N6-Succino-2-amino-2'-deoxyadenylate => dZMP. N6-Succino-2-amino-2'-deoxyadenylate <=> dZMP + Fumarate (R12851, EC 4.3.2.2). Catalysed by adenylosuccinate lyase: purB.
- dZDP => dZTP. dZDP + ATP <=> dZTP + ADP (R12853, EC 2.7.4.6). Catalysed by nucleoside-diphosphate kinase: ndk.
- dGTP => Deoxyguanosine. dGTP + H2O <=> Deoxyguanosine + Triphosphate (R01856, EC 3.1.5.1). Catalysed by dGTPase: MCP_2588.
- GTP => 3',5'-Cyclic GMP. GTP <=> 3',5'-Cyclic GMP + Diphosphate (R00434, EC 4.6.1.1). Catalysed by adenylate cyclase, class 2: cyaB.
- GTP => dGTP. GTP + Formate <=> dGTP + CO2 + H2O (R11633, EC 1.1.98.6). Catalysed by ribonucleoside-triphosphate reductase (formate): nrdD.
- ITP => IDP. ITP + H2O <=> IDP + Orthophosphate (R00719, EC 3.6.1.73). Catalysed by inosine/xanthosine triphosphatase: MCP_0032.
- IDP <=> ITP. ATP + IDP <=> ADP + ITP (R00722, EC 2.7.4.6). Catalysed by nucleoside-diphosphate kinase: ndk.
- ITP => IMP. ITP + H2O <=> IMP + Diphosphate (R00720, EC 3.6.1.66). Catalysed by XTP/dITP diphosphohydrolase: MCP_2920.
- alpha-D-Ribose 1-phosphate <=> D-Ribose 5-phosphate (R01057, EC 5.4.2.2). Catalysed by phosphomannomutase / phosphoglucomutase: MCP_2422.
- XTP => Xanthosine 5'-phosphate. XTP + H2O <=> Xanthosine 5'-phosphate + Diphosphate (R02720, EC 3.6.1.66). Catalysed by XTP/dITP diphosphohydrolase: MCP_2920.
- dIDP <=> dITP. ATP + dIDP <=> ADP + dITP (R03530, EC 2.7.4.6). Catalysed by nucleoside-diphosphate kinase: ndk.
- dITP => 2'-Deoxyinosine 5'-phosphate. dITP + H2O <=> 2'-Deoxyinosine 5'-phosphate + Diphosphate (R03531, EC 3.6.1.66). Catalysed by XTP/dITP diphosphohydrolase: MCP_2920.
- 3'-AMP => Adenosine. 3'-AMP + H2O <=> Adenosine + Orthophosphate (R01562, EC 3.1.3.6). Catalysed by 5'/3'-nucleotidase: surE.
- Guanosine 3'-phosphate => Guanosine. Guanosine 3'-phosphate + H2O <=> Guanosine + Orthophosphate (R02148, EC 3.1.3.6). Catalysed by 5'/3'-nucleotidase: surE.
- Sulfate => Adenylyl sulfate. ATP + Sulfate <=> Diphosphate + Adenylyl sulfate (R00529, EC 2.7.7.4). Catalysed by sulfate adenylyltransferase: MCP_1659.
- Adenylyl sulfate => 3'-Phosphoadenylyl sulfate. ATP + Adenylyl sulfate <=> ADP + 3'-Phosphoadenylyl sulfate (R00509, EC 2.7.1.25). Catalysed by adenylylsulfate kinase: cysC (MCP_1347).

Modules complete in this genome
- Adenine ribonucleotide biosynthesis, IMP => ADP,ATP (M00049)
- PRPP biosynthesis, ribose-5P => PRPP (M00005)
- Pentose bisphosphate pathway (nucleoside degradation), archaea, nucleoside/NMP => 3-PGA/glycerone phosphate (M00968)
